Organism: Caldibacillus debilis GB1. Proteins placed by automatic annotation (unreviewed entries).

Sub-pathway: NH(3) and pyruvate from L-alanine
Step 1 of 1: alanine dehydrogenase (EC 1.4.1.1). Genes: Cdeb_03119 (A0A420VGC0)
  L-alanine + NAD(+) + H2O = pyruvate + NH4(+) + NADH + H(+) [RHEA:18405]

Pathway: L-alanine degradation via dehydrogenase pathway (amino-acid degradation) in Caldibacillus debilis GB1.
